Hexose metabolism in Phyllobacterium trifolii

Class: Carbohydrate metabolism. Proteins placed by automatic annotation (unreviewed entries).

Member: aldose 1-epimerase (EC 5.1.3.3). Genes: FHS21_002936 (A0A839UCV9), FHS21_003186 (A0A839UCW5)
  alpha-D-glucose = beta-D-glucose [RHEA:10264]
